Organism: Panicum hallii
Source: MapMan bin assignment (PLAZA 5.0)

Component (2):
Pahal.3G129400, Pahal.5G378200

Component YIP4 (2):
Pahal.3G266000, Pahal.5G077200

Component YIP5 (1):
Pahal.5G248500

MapMan bin: Vesicle trafficking > exocytic trafficking > secretory vesicle trafficking > ECHIDNA-YIP trafficking complex
Identifier: 22.5.3.2
Parent bin: Vesicle trafficking > exocytic trafficking > secretory vesicle trafficking
Child terms with annotated genes: Vesicle trafficking > exocytic trafficking > secretory vesicle trafficking > ECHIDNA-YIP trafficking complex > component ECHIDNA (2); Vesicle trafficking > exocytic trafficking > secretory vesicle trafficking > ECHIDNA-YIP trafficking complex > component YIP4 (2); Vesicle trafficking > exocytic trafficking > secretory vesicle trafficking > ECHIDNA-YIP trafficking complex > component YIP5 (1)
